Chitinibacter mangrovi FCG-7

Carbohydrate-active enzymes of this genome, by CAZy family (locus or protein name [GenBank protein]).
Taxonomy ID: 3153927
Lineage: cellular organisms; Bacteria; Pseudomonadati; Pseudomonadota; Betaproteobacteria; Neisseriales; Chitinibacteraceae; Chitinibacter
Glycoside Hydrolases (GH) in 32 proteins; GlycosylTransferases (GT) in 31 proteins; Polysaccharide Lyases (PL) in 1 proteins; Carbohydrate Esterases (CE) in 4 proteins; Auxiliary Activitys (AA) in 1 proteins; Carbohydrate-Binding Modules (CBM) in 35 proteins

GH3 (4): ABHF33_12810 (NagZ) [XBL99938.1]; ABHF33_00140 (fragment) [XBM00727.1]; ABHF33_00145 (fragment) [XBM00728.1]; ABHF33_10935 [XBL99586.1]
GH9 (1): ABHF33_16210 [XBM00574.1]
GH18 (6): ABHF33_05400 [XBM01716.1]; ABHF33_04725 [XBM01588.1]; ABHF33_13425 [XBM00052.1]; ABHF33_03535 [XBM01376.1]; ABHF33_06550 [XBM01920.1]; ABHF33_12875 (fragment) [XBL99951.1]
GH20 (1): ABHF33_03450 [XBM01360.1]
GH23 (5): ABHF33_10570 [XBL99516.1]; ABHF33_12795 (MltF) [XBL99935.1]; ABHF33_03225 [XBM01317.1]; ABHF33_08650 [XBM02353.1]; ABHF33_02180 [XBM01115.1]
GH23+CBM50+CBM50+CBM50 (1): ABHF33_04665 [XBM01576.1]
GH73 (1): ABHF33_04210 (FlgJ) [XBM01495.1]
GH77 (1): ABHF33_12115 (MalQ) [XBL99803.1]
GH102 (1): ABHF33_15680 [XBM00480.1]
GH103 (1): ABHF33_00220 (MltB) [XBM00743.1]
GHnc (2): ABHF33_06125 [XBM01843.1]; ABHF33_11735 (MltG) [XBL99732.1]
GT2 (7): ABHF33_09880 [XBL99378.1]; ABHF33_14505 [XBM02373.1]; ABHF33_06180 [XBM01853.1]; ABHF33_04970 [XBM01635.1]; ABHF33_06170 [XBM01851.1]; ABHF33_06165 [XBM01850.1]; ABHF33_10035 [XBL99409.1]
GT4 (4): ABHF33_10050 [XBL99412.1]; ABHF33_06175 (fragment) [XBM01852.1]; ABHF33_06160 (fragment) [XBM01849.1]; ABHF33_00385 [XBM00775.1]
GT5 (1): ABHF33_12140 (GlgA) [XBL99807.1]
GT9 (3): ABHF33_12845 (WaaF) [XBL99945.1]; ABHF33_06780 (WaaC) [XBM01965.1]; ABHF33_10615 (WaaC) [XBL99524.1]
GT19 (1): ABHF33_00630 (LpxB) [XBM00823.1]
GT26 (1): ABHF33_09870 [XBL99376.1]
GT28 (1): ABHF33_09985 (MurG) [XBL99399.1]
GT30 (1): ABHF33_06775 (WaaA) [XBM01964.1]
GT35 (1): ABHF33_12145 (GlgP) [XBL99808.1]
GT51 (3): ABHF33_00260 (MtgA) [XBM02392.1]; ABHF33_01650 (PbpC) [XBM01012.1]; ABHF33_10785 [XBL99558.1]
GT104 (1): ABHF33_03220 (EarP) [XBM01316.1]
GT119 (2): ABHF33_06120 (RodA) [XBM01842.1]; ABHF33_09980 (FtsW) [XBL99398.1]
GT121 (1): ABHF33_10045 [XBL99411.1]
GTnc (3): ABHF33_10040 [XBL99410.1]; ABHF33_09890 [XBL99380.1]; ABHF33_01880 (PseG) [XBM01057.1]
CE2 (1): ABHF33_02855 [XBM01245.1]
CE4 (1): ABHF33_06310 [XBM01877.1]
CE11 (1): ABHF33_10015 (LpxC) [XBL99405.1]
CEnc (1): ABHF33_08355 [XBM02263.1]
AA10+CBM5 (1): ABHF33_10605 [XBL99522.1]
CBM5 (3): ABHF33_09475 (PilV) [XBL99308.1]; ABHF33_00975 [XBM00887.1]; ABHF33_01960 [XBM01073.1]
CBM5+CBM5 (4): ABHF33_07825 [XBM02163.1]; ABHF33_06505 [XBM01911.1]; ABHF33_06030 [XBM01826.1]; ABHF33_04705 [XBM01584.1]
CBM5+CBM5+GH18 (1): ABHF33_13155 [XBM00008.1]
CBM5+CBM5+GH19 (2): ABHF33_03320 [XBM01335.1]; ABHF33_12830 [XBL99942.1]
CBM12 (1): ABHF33_13830 [XBM00128.1]
CBM12+CBM12 (1): ABHF33_09250 [XBL99264.1]
CBM12+CBM5 (3): ABHF33_12510 [XBL99880.1]; ABHF33_07530 [XBM02105.1]; ABHF33_09425 [XBL99298.1]
CBM12+CBM5+GH18 (4): ABHF33_05095 [XBM01659.1]; ABHF33_10665 [XBL99534.1]; ABHF33_13645 [XBM00093.1]; ABHF33_10675 [XBL99536.1]
CBM12+PL14 (1): ABHF33_00785 [XBM00850.1]
CBM48+GH13 (1): ABHF33_12125 (GlgX) [XBL99804.1]
CBM50 (4): ABHF33_03790 [XBM01423.1]; ABHF33_00390 [XBM00776.1]; ABHF33_02615 [XBM01198.1]; ABHF33_16635 [XBM00657.1]
CBMnc+GT39 (1): ABHF33_04965 [XBM01634.1]